Tricarboxylic acid cycle in Geodermatophilus tzadiensis

Class: Carbohydrate metabolism. Proteins placed by automatic annotation (unreviewed entries).

Sub-pathway: (S)-malate from fumarate
Step 1 of 1: fumarate hydratase (EC 4.2.1.2). Genes: fumC (LY71_1021, A0A2T0TZE8)
  (S)-malate = fumarate + H2O [RHEA:12460]

Sub-pathway: oxaloacetate from (S)-malate (quinone route)
Step 1 of 1: malate dehydrogenase (quinone) (EC 1.1.5.4). Genes: mqo (LY71_103112, A0A2T0TY26)
  (S)-malate + a quinone = a quinol + oxaloacetate [RHEA:46012]

Sub-pathway: isocitrate from oxaloacetate
Step 1 of 2: citrate synthase (unknown stereospecificity) (EC 2.3.3.16); citrate (Si)-synthase (EC 2.3.3.1). Genes: LY71_106212 (A0A2T0TUR6)
  oxaloacetate + acetyl-CoA + H2O = citrate + CoA + H(+) [RHEA:16845]
Step 2 of 2: aconitate hydratase (EC 4.2.1.3). Genes: LY71_105146 (A0A2T0TVH9)
  citrate = D-threo-isocitrate [RHEA:10336]

Sub-pathway: succinyl-CoA from 2-oxoglutarate (dehydrogenase route)
Step 1 of 1: dihydrolipoyllysine-residue succinyltransferase (EC 2.3.1.61); oxoglutarate dehydrogenase (succinyl-transferring) (EC 1.2.4.2). Genes: LY71_10195 (A0A2T0U1G5)
  N(6)-[(R)-dihydrolipoyl]-L-lysyl-[protein] + succinyl-CoA = N(6)-[(R)-S(8)-succinyldihydrolipoyl]-L-lysyl-[protein] + CoA [RHEA:15213]
  N(6)-[(R)-lipoyl]-L-lysyl-[protein] + 2-oxoglutarate + H(+) = N(6)-[(R)-S(8)-succinyldihydrolipoyl]-L-lysyl-[protein] + CO2 [RHEA:12188]

Sub-pathway: succinate from succinyl-CoA (ligase route)
Step 1 of 1: succinate--CoA ligase (ADP-forming) (EC 6.2.1.5); succinate--CoA ligase (GDP-forming) (EC 6.2.1.4). Genes: sucC (LY71_101341, A0A2T0U257), sucD (LY71_101340, A0A2T0U2A4)
  succinate + ATP + CoA = succinyl-CoA + ADP + phosphate [RHEA:17661]
  GTP + succinate + CoA = succinyl-CoA + GDP + phosphate [RHEA:22120]

Not placed at a step:
Other members. Genes: LY71_109133 (A0A2T0TS30), LY71_10635 (A0A2T0TUC9)
